# Arginine biosynthesis - Aurantimicrobium minutum
KEGG pathway amin00220
Organism: Aurantimicrobium minutum (Prokaryotes > Bacteria > Actinomycetota > Aurantimicrobium)
The steps and any description are KEGG's general ones. This genome's genes are matched to them by orthology.
Only part of this genome's gene assignments is listed here.
Class: Metabolism > Amino acid metabolism

Arginine biosynthesis, ornithine => arginine (module M00844, complete in this genome)
(1) Carbamoyl phosphate + L-Ornithine => L-Citrulline. Carbamoyl phosphate + L-Ornithine <=> Orthophosphate + L-Citrulline (R01398, EC 2.1.3.3). Catalysed by ornithine carbamoyltransferase: AUMI_17250.
(2) L-Citrulline + L-Aspartate => N-(L-Arginino)succinate. ATP + L-Citrulline + L-Aspartate <=> AMP + Diphosphate + N-(L-Arginino)succinate (R01954, EC 6.3.4.5). Catalysed by argininosuccinate synthase: AUMI_10420.
(3) N-(L-Arginino)succinate => L-Arginine + Fumarate. N-(L-Arginino)succinate <=> Fumarate + L-Arginine (R01086, EC 4.3.2.1). Catalysed by argininosuccinate lyase: AUMI_17230.

Ornithine-ammonia cycle (module M00978, partly present)
(1) Ammonia => L-Glutamine. ATP + L-Glutamate + Ammonia <=> ADP + Orthophosphate + L-Glutamine (R00253, EC 6.3.1.2). Catalysed by glutamine synthetase: AUMI_10020, AUMI_115730, AUMI_14660, AUMI_14680, AUMI_18190.
(2) L-Glutamine => Carbamoyl phosphate. 2 ATP + L-Glutamine + HCO3- + H2O <=> 2 ADP + Orthophosphate + L-Glutamate + Carbamoyl phosphate (R00575, EC 6.3.5.5). Catalysed by carbamoyl-phosphate synthase large subunit: AUMI_15340; carbamoyl-phosphate synthase small subunit: AUMI_15330.
(3) Carbamoyl phosphate => L-Citrulline. Reaction R01398 (AUMI_17250), as in step 1 of module M00844.
(4) L-Citrulline => N-(L-Arginino)succinate. Reaction R01954 (AUMI_10420), as in step 2 of module M00844.
(5) N-(L-Arginino)succinate => L-Arginine. Reaction R01086 (AUMI_17230), as in step 3 of module M00844.
(6) L-Arginine => CO2 + Ammonia. Reaction R13308.

Ornithine biosynthesis, glutamate => ornithine (module M00028, partly present)
(1) L-Glutamate => N-Acetyl-L-glutamate. Acetyl-CoA + L-Glutamate <=> CoA + N-Acetyl-L-glutamate (R00259, EC 2.3.1.1). Catalysed by amino-acid N-acetyltransferase: AUMI_112530; glutamate N-acetyltransferase / amino-acid N-acetyltransferase: AUMI_17270.
(2) N-Acetyl-L-glutamate => N-Acetyl-L-glutamate 5-phosphate. ATP + N-Acetyl-L-glutamate <=> ADP + N-Acetyl-L-glutamate 5-phosphate (R02649, EC 2.7.2.8). Catalysed by acetylglutamate kinase: AUMI_17260.
(3) N-Acetyl-L-glutamate 5-phosphate => N-Acetyl-L-glutamate 5-semialdehyde. N-Acetyl-L-glutamate 5-semialdehyde + Orthophosphate + NADP+ <=> N-Acetyl-L-glutamate 5-phosphate + NADPH + H+ (R03443, EC 1.2.1.38). Catalysed by N-acetyl-gamma-glutamyl-phosphate reductase: AUMI_17280.
(4) N-Acetyl-L-glutamate 5-semialdehyde => N-Acetylornithine. Reaction R02283.
(5) N-Acetylornithine <=> L-Ornithine. N-Acetylornithine + L-Glutamate <=> L-Ornithine + N-Acetyl-L-glutamate (R02282, EC 2.3.1.35). Catalysed by glutamate N-acetyltransferase / amino-acid N-acetyltransferase: AUMI_17270.

Further reactions
* L-Glutamine => Ammonia. L-Glutamine + H2O <=> L-Glutamate + Ammonia (R00256, EC 3.5.1.2, 6.3.5.5). Catalysed by carbamoyl-phosphate synthase large subunit: AUMI_15340; carbamoyl-phosphate synthase small subunit: AUMI_15330; phosphoribosylformylglycinamidine synthase subunit PurQ / glutaminase: AUMI_115080.
* 2-Oxoglutarate => L-Glutamate. L-Aspartate + 2-Oxoglutarate <=> Oxaloacetate + L-Glutamate (R00355, EC 2.6.1.1). Catalysed by aspartate aminotransferase: AUMI_10200.

Modules complete in this genome
* Arginine biosynthesis, ornithine => arginine (M00844)
